1-deoxy-D-xylulose 5-phosphate biosynthesis in Methylophaga muralis

Class: Metabolic intermediate biosynthesis. Proteins placed by automatic annotation (unreviewed entries).

Sub-pathway: 1-deoxy-D-xylulose 5-phosphate from D-glyceraldehyde 3-phosphate and pyruvate
Step 1 of 1: 1-deoxy-D-xylulose-5-phosphate synthase (EC 2.2.1.7). Genes: dxs (A9E74_01150, A0A1E3GSN6)
  D-glyceraldehyde 3-phosphate + pyruvate + H(+) = 1-deoxy-D-xylulose 5-phosphate + CO2 [RHEA:12605]
